Organism: Brachypodium distachyon
Source: MapMan bin assignment (PLAZA 5.0)

Adenosine deamination (4):
- LOC100833349 (tRNA-specific adenosine deaminase 1)
- LOC100822778 (probable inactive tRNA-specific adenosine deaminase-like protein 3)
- LOC100845457 (tRNA-specific adenosine deaminase 2)
- Bradi4g22266

Histidine-tRNA maturation (2):
Bradi3g06090, LOC100833571

TRNA-derived fragment biogenesis (4):
- LOC100833857 (ribonuclease 1)
- LOC100840297 (ribonuclease 2)
- LOC100831122 (ribonuclease 2)
- LOC100838612 (ribonuclease 1)

N6-threonylcarbamoylation (8):
LOC100836001, LOC100846775, Bradi2g56686, LOC100834955, LOC100830320, LOC100827062, LOC100827271, LOC100837895

Pseudouridylation (16):
LOC100846929, LOC100845387, LOC100842617, LOC100839764, LOC100830962, LOC100824777, LOC100837227, LOC100834984, LOC100838988, LOC100834201, LOC100821438, LOC104583266, LOC100831265, LOC100822088, LOC100828441, LOC100821582

Dihydrouridylation (4):
LOC100823232, LOC100834475, LOC100837531, LOC100840789

Thiolation (7):
LOC100837997 LOC100842319 LOC100825821 LOC100832079 LOC100827678 LOC100821158 LOC100822830

Methylthiolation (1):
LOC100841365

TRNA methylation (24):
LOC100827681, LOC100841242, LOC100833836, LOC100827733, LOC100845993, LOC100840755, LOC100840754, LOC100825731, LOC100841607, LOC100843496, LOC100823311, LOC100824779, LOC100844747, LOC100829706, LOC100844528, LOC100838257, LOC100832805, LOC100824816, LOC100834589, LOC100829848, LOC100825694, LOC100843143, LOC100828367, LOC100845342

MRNA methylation (23):
LOC100831633, LOC100841677, LOC100832672, LOC100835986, LOC100838966, LOC100846631, LOC100821870, LOC100835140, LOC100822058, LOC100822383, LOC100827734, LOC100844269, LOC100826719, LOC100846773, Bradi1g11466, LOC100822689, LOC100840334, LOC100830743, Bradi3g06031, LOC100841624, LOC100841736, LOC100840009, LOC100822023

Acetylation (2):
LOC100834315 LOC100835461

MapMan bin: RNA processing > RNA modification
Identifier: 16.5
Parent bin: RNA processing
Child terms with annotated genes: RNA processing > RNA modification > adenosine deamination (4); RNA processing > RNA modification > histidine-tRNA maturation (2); RNA processing > RNA modification > tRNA-derived fragment biogenesis (4); RNA processing > RNA modification > N6-threonylcarbamoylation (8); RNA processing > RNA modification > pseudouridylation (16); RNA processing > RNA modification > dihydrouridylation (4); RNA processing > RNA modification > thiolation (7); RNA processing > RNA modification > methylthiolation (1); RNA processing > RNA modification > tRNA methylation (24); RNA processing > RNA modification > mRNA methylation (23); RNA processing > RNA modification > acetylation (2)
